AGORA2 Bacteroides fragilis ERR1203962: Pentose phosphate pathway
Organism: Bacteroides fragilis ERR1203962
18 reactions and 16 genes.

- ATP + 2-deoxy-D-ribose => 2-deoxy-D-ribose 5-phosphate(2-) + ADP + H+ in the cytosol. Deoxyribokinase (EC 2.7.1.15), encoded by ERR1203962.contigs.RAST.CDS.1214.
- 2-deoxy-D-ribose 5-phosphate(2-) <=> Acetaldehyde + Glyceraldehyde 3-phosphate in the cytosol. 2-Deoxy-D-ribose-5-phosphate acetaldehyde-lyase (EC 4.1.2.4), encoded by ERR1203962.contigs.RAST.CDS.4488.
- Glyceraldehyde 3-phosphate + Sedoheptulose 7-phosphate <=> D-Erythrose 4-phosphate + D-Fructose 6-phosphate in the cytosol. Transaldolase (EC 2.2.1.2), encoded by ERR1203962.contigs.RAST.CDS.2509.
- Sedoheptulose 1,7-bisphosphate <=> Dihydroxyacetone phosphate + D-Erythrose 4-phosphate in the cytosol. Sedoheptulose 1,7-bisphosphate D-glyceraldehyde-3-phosphate-lyase (EC 4.1.2.13), encoded by ERR1203962.contigs.RAST.CDS.2568 or ERR1203962.contigs.RAST.CDS.2517.
- D-Erythrose 4-phosphate + D-xylulose 5-phosphate(2-) <=> D-Fructose 6-phosphate + Glyceraldehyde 3-phosphate in the cytosol. Transketolase (EC 2.2.1.1), encoded by ERR1203962.contigs.RAST.CDS.1830.
- alpha-D-Ribose 5-phosphate + D-xylulose 5-phosphate(2-) <=> Glyceraldehyde 3-phosphate + Sedoheptulose 7-phosphate in the cytosol. Transketolase (EC 2.2.1.1), encoded by ERR1203962.contigs.RAST.CDS.1830.
- ATP + Sedoheptulose 7-phosphate => ADP + H+ + Sedoheptulose 1,7-bisphosphate in the cytosol. ATPSedoheptulose 7-phosphate 1-phosphotransferase (EC 2.7.1.11), encoded by ERR1203962.contigs.RAST.CDS.4349 or ERR1203962.contigs.RAST.CDS.3968.
- 2-Dehydro-3-deoxy-D-gluconate 6-phosphate => Glyceraldehyde 3-phosphate + Pyruvate in the cytosol. 2-dehydro-3-deoxy-phosphogluconate aldolase (EC 4.1.2.14), no gene assigned.
- beta-D-glucose 6-phosphate + NADP+ <=> 6-phospho-D-glucono-1,5-lactone + H+ + NADPH in the cytosol. beta-D-Glucose-6-phosphateNADP+ 1-oxoreductase (EC 1.1.1.49), encoded by ERR1203962.contigs.RAST.CDS.1005.
- 6-phospho-D-glucono-1,5-lactone + H2O => 6-Phospho-D-gluconate + H+ in the cytosol. 6-Phosphogluconolactonase (EC 3.1.1.31), encoded by ERR1203962.contigs.RAST.CDS.1004.
- 6-Phospho-D-gluconate + NADP+ => CO2 + NADPH + D-ribulose 5-phosphate(2-) in the cytosol. Phosphogluconate Dehydrogenase (EC 1.1.1.351, 1.1.1.44), encoded by ERR1203962.contigs.RAST.CDS.1006.
- D-ribulose 5-phosphate(2-) <=> D-xylulose 5-phosphate(2-) in the cytosol. Ribulose 5-Phosphate 3-Epimerase (EC 5.1.3.1), encoded by ERR1203962.contigs.RAST.CDS.4118.
- alpha-D-Ribose 5-phosphate <=> D-ribulose 5-phosphate(2-) in the cytosol. Ribose-5-Phosphate Isomerase (EC 5.3.1.6), encoded by ERR1203962.contigs.RAST.CDS.3903 or ERR1203962.contigs.RAST.CDS.1831.
- 6-Phospho-D-gluconate + NAD+ => CO2 + NADH + D-ribulose 5-phosphate(2-) in the cytosol. phosphogluconate dehydrogenase, NAD-dependent, encoded by ERR1203962.contigs.RAST.CDS.1006.
- D-Glucose 6-phosphate + NADP+ => 6-phospho-D-glucono-1,5-lactone + H+ + NADPH in the cytosol. glucose 6-phosphate dehydrogenase, encoded by ERR1203962.contigs.RAST.CDS.1005.
- ATP + D-ribose => ADP + H+ + alpha-D-Ribose 5-phosphate in the cytosol. Ribokinase (EC 2.7.1.15), encoded by ERR1203962.contigs.RAST.CDS.1214.
- ATP + alpha-D-Ribose 5-phosphate <=> AMP + H+ + 5-Phospho-alpha-D-ribose 1-diphosphate in the cytosol. Phosphoribosylpyrophosphate Synthetase (EC 2.7.6.1), encoded by ERR1203962.contigs.RAST.CDS.3592.
- ATP + D-xylulose => ADP + H+ + D-xylulose 5-phosphate(2-) in the cytosol. Xylulokinase (EC 2.7.1.17), encoded by ERR1203962.contigs.RAST.CDS.3619.